Organism: Equus caballus

Receptors in cell-cell communication lists:
1. IL1R1: listed by ConnectomeDB2025; inferred from the human pair; PMID 11278614, 26892022
2. IL1RAPL1: listed by ConnectomeDB2025; inferred from the human pair; PMID 26892022
3. IL1RL2: listed by ConnectomeDB2025; inferred from the human pair; PMID 22315422, 26892022

Ligand: IL1F10